A KEGG organism pathway
Organism: Thalassoglobus polymorphus (Prokaryotes > Bacteria > Planctomycetota > Thalassoglobus)
The steps and any description are KEGG's general ones. This genome's genes are matched to them by orthology.

## Reactions
- 1D-myo-Inositol 3-phosphate => myo-Inositol. 1D-myo-Inositol 3-phosphate + H2O <=> myo-Inositol + Orthophosphate (R01187, EC 3.1.3.25). Catalysed by myo-inositol-1(or 4)-monophosphatase: suhB (Mal48_27150).
- Inositol 1-phosphate => myo-Inositol. Inositol 1-phosphate + H2O <=> myo-Inositol + Orthophosphate (R01185, EC 3.1.3.25). Catalysed by myo-inositol-1(or 4)-monophosphatase: suhB.
- Glycerone phosphate => D-Glyceraldehyde 3-phosphate. D-Glyceraldehyde 3-phosphate <=> Glycerone phosphate (R01015, EC 5.3.1.1). Catalysed by triosephosphate isomerase (TIM): Mal48_48530.
- myo-Inositol 4-phosphate => myo-Inositol. myo-Inositol 4-phosphate + H2O <=> myo-Inositol + Orthophosphate (R01186, EC 3.1.3.25). Catalysed by myo-inositol-1(or 4)-monophosphatase: suhB.

The pathway described above: Inositol phosphate metabolism - Thalassoglobus polymorphus
KEGG pathway tpol00562
Class: Metabolism > Carbohydrate metabolism
